One subsystem of Gut microbiome atlas model msp_0765, a genome-scale metabolic model of unclassified Prevotellaceae (metagenomic species pangenome msp_0765): 7 reactions.
The model file names no subsystems; reactions are grouped by the subsystem or pathway that their identifiers have in BiGG, VMH, KEGG or MetaCyc, so a group may be only a fragment of its pathway.

reaction | equation | compartment | EC | gene rule | PMID
ATP:glycerone phosphotransferase | ATP + Glycerone → ADP + Glycerone-phosphate | cytosol | 2.7.1.29 | - | -
Glycerol:NAD+ oxidoreductase | NADH + H+ + D-Glyceraldehyde → NAD + Glycerol | cytosol | 1.1.1.1, 1.1.1.2, 1.1.1.21, 1.1.1.72 | - | -
Glycerol:NADP+ oxidoreductase | NADPH + H+ + D-Glyceraldehyde → NADP + Glycerol | cytosol | 1.1.1.1, 1.1.1.2, 1.1.1.21, 1.1.1.72 | - | -
propane-1,3-diol:NAD+ 1-oxidoreductase | NADH + H+ + 3-Hydroxypropanal → NAD + 1,3-Propanediol | cytosol | 1.1.1.202 | - | -
ATP:1,2-diacylglycerol 3-phosphotransferase | ATP + 1,2-Diacyl-sn-glycerol → ADP + 1,2-diacyl-sn-glycerol 3-phosphate | cytosol | 2.7.1.107 | - | -
1-acylglycerol-3-phosphate O-acyltransferase | 1-Acyl-sn-glycerol 3-phosphate + Acyl-CoA → CoA + 1,2-diacyl-sn-glycerol 3-phosphate | cytosol | 2.3.1.51 | - | -
Digalactosyl-diacylglycerol galactohydrolase | H2O + DGDG → Galactose + MGDG | cytosol | 3.2.1.22 | - | -

Subsystem: Glycerolipid metabolism